One subsystem of EMBL GEMs Actinobaculum suis DSM 20639, a genome-scale metabolic model of Actinobaculum suis DSM 20639: 12 reactions and 10 genes.
The model file names no subsystems; reactions are grouped by the subsystem or pathway that their identifiers have in BiGG, VMH, KEGG or MetaCyc, so a group may be only a fragment of its pathway.

- L-Aspartate + ATP <=> 4-Phospho-L-aspartate + ADP in the cytosol. Aspartate kinase (EC 2.7.2.4), encoded by WP_049619126.1.
- L-Aspartate 4-semialdehyde + NADP+ + Phosphate <=> 4-Phospho-L-aspartate + H+ + NADPH in the cytosol. Aspartate-semialdehyde dehydrogenase (EC 1.2.1.11), encoded by WP_074661510.1.
- L-Homoserine + NADP+ <=> L-Aspartate 4-semialdehyde + H+ + NADPH in the cytosol. Homoserine dehydrogenase (NADPH) (EC 1.1.1.3), encoded by WP_049619999.1.
- L-Aspartate 4-semialdehyde + Pyruvate => 2,3-Dihydrodipicolinate + H+ + 2 H2O in the cytosol. Dihydrodipicolinate synthase, encoded by WP_074660554.1 or WP_074660626.1.
- 2,3-Dihydrodipicolinate + H+ + NADPH => NADP+ + 2,3,4,5-Tetrahydrodipicolinate in the cytosol. Dihydrodipicolinate reductase (NADPH) (EC 1.3.1.26), encoded by WP_074660631.1.
- H2O + Succinyl-CoA + 2,3,4,5-Tetrahydrodipicolinate => CoA + N-Succinyl-2-L-amino-6-oxoheptanedioate in the cytosol. Tetrahydrodipicolinate succinylase (EC 2.3.1.117), no gene assigned.
- 2-Oxoglutarate + N-Succinyl-LL-2,6-diaminoheptanedioate <=> L-Glutamate + N-Succinyl-2-L-amino-6-oxoheptanedioate in the cytosol. Succinyldiaminopimelate transaminase (EC 2.6.1.17), no gene assigned.
- ATP + L-Homoserine => ADP + H+ + O-Phospho-L-homoserine in the cytosol. Homoserine kinase (EC 2.7.1.39), encoded by WP_049620001.1.
- H2O + O-Phospho-L-homoserine => Phosphate + L-Threonine in the cytosol. Threonine synthase (EC 4.2.3.1), encoded by WP_049620000.1.
- H2O + N-Succinyl-LL-2,6-diaminoheptanedioate => LL-2,6-Diaminoheptanedioate + Succinate in the cytosol. Succinyl-diaminopimelate desuccinylase (EC 3.5.1.18), encoded by WP_074661941.1.
- LL-2,6-Diaminoheptanedioate <=> Meso-2,6-Diaminoheptanedioate in the cytosol. Diaminopimelate epimerase (EC 5.1.1.7), no gene assigned.
- Meso-2,6-Diaminoheptanedioate + H+ => CO2 + L-Lysine in the cytosol. Diaminopimelate decarboxylase (EC 4.1.1.20), encoded by WP_083330082.1.

Subsystem: Threonine and Lysine Metabolism